Tyrosine metabolism - Bosea vaviloviae
KEGG pathway bvv00350
Organism: Bosea vaviloviae (Prokaryotes > Bacteria > Alphaproteobacteria > Allobosea)
Genes are placed on KEGG's reference pathway by orthology. The organism may not use every step.
Class: Metabolism > Amino acid metabolism

Tyrosine degradation, tyrosine => homogentisate (module M00044, partly present):
1) L-Tyrosine <=> 3-(4-Hydroxyphenyl)pyruvate. L-Tyrosine + 2-Oxoglutarate <=> 3-(4-Hydroxyphenyl)pyruvate + L-Glutamate (R00734, EC 2.6.1.1, 2.6.1.9). Catalysed by aspartate aminotransferase: BHK69_17075, BHK69_21550, BHK69_17405, BHK69_26350; histidinol-phosphate aminotransferase: BHK69_10215, BHK69_29265.
2) 3-(4-Hydroxyphenyl)pyruvate => Homogentisate. 3-(4-Hydroxyphenyl)pyruvate + Oxygen <=> Homogentisate + CO2 (R02521, EC 1.13.11.27). Catalysed by 4-hydroxyphenylpyruvate dioxygenase: BHK69_02690.
3) Homogentisate => 4-Maleylacetoacetate. Homogentisate + Oxygen <=> 4-Maleylacetoacetate (R02519, EC 1.13.11.5). Catalysed by homogentisate 1,2-dioxygenase: BHK69_03335.
4) 4-Maleylacetoacetate <=> 4-Fumarylacetoacetate (R03181, EC 5.2.1.2). Catalysed by maleylacetoacetate isomerase: BHK69_03340.
5) 4-Fumarylacetoacetate => Acetoacetate + Fumarate. Acetoacetate + Fumarate <=> 4-Fumarylacetoacetate + H2O (R01364, EC 3.7.1.2). Catalysed by fumarylacetoacetate (FAA) hydrolase: BHK69_15695.

Further reactions:
* Tyramine => 4-Hydroxyphenylacetaldehyde. Tyramine + H2O + Oxygen <=> 4-Hydroxyphenylacetaldehyde + Ammonia + Hydrogen peroxide (R02382, EC 1.4.3.4). Catalysed by monoamine oxidase: BHK69_24070.
* 3-Fumarylpyruvate => Pyruvate + Fumarate. 3-Fumarylpyruvate + H2O <=> Fumarate + Pyruvate (R01085, EC 3.7.1.20). Catalysed by fumarylpyruvate hydrolase: BHK69_08235, BHK69_25345.
* 2-Hydroxyhepta-2,4-dienedioate => 2,4-Dihydroxyhept-2-enedioate. 2-Hydroxyhepta-2,4-dienedioate + H2O <=> 2,4-Dihydroxyhept-2-enedioate (R06897, EC 4.2.1.-). Catalysed by 2-oxo-hept-3-ene-1,7-dioate hydratase: BHK69_29790, BHK69_05670.
* 2,4-Dihydroxyhept-2-enedioate => Succinate semialdehyde. Succinate semialdehyde + Pyruvate <=> 2,4-Dihydroxyhept-2-enedioate (R01647, EC 4.1.2.52). Catalysed by 4-hydroxy-2-oxoheptanedioate aldolase: BHK69_04215, BHK69_05665, BHK69_29795, BHK69_21165.
* Succinate semialdehyde => Succinate. Succinate semialdehyde + NAD+ + H2O <=> Succinate + NADH + H+ (R00713, EC 1.2.1.16). Catalysed by succinate-semialdehyde dehydrogenase / glutarate-semialdehyde dehydrogenase: BHK69_19750, gabD (BHK69_15550).
* Succinate semialdehyde => Succinate. Succinate semialdehyde + NADP+ + H2O <=> Succinate + NADPH + H+ (R00714, EC 1.2.1.16, 1.2.1.79). Catalysed by succinate-semialdehyde dehydrogenase / glutarate-semialdehyde dehydrogenase: BHK69_19750, gabD.
* 2-Oxohept-3-enedioate => 2,4-Dihydroxyhept-2-enedioate. 2-Oxohept-3-enedioate + H2O <=> 2,4-Dihydroxyhept-2-enedioate (R04132, EC 4.2.1.-). Catalysed by 2-oxo-hept-3-ene-1,7-dioate hydratase: BHK69_29790, BHK69_05670.
* Dopamine => 3,4-Dihydroxyphenylacetaldehyde. Dopamine + H2O + Oxygen <=> 3,4-Dihydroxyphenylacetaldehyde + Ammonia + Hydrogen peroxide (R04300, EC 1.4.3.4). Catalysed by monoamine oxidase: BHK69_24070.
* 3-Methoxytyramine => 3-Methoxy-4-hydroxyphenylacetaldehyde. 3-Methoxytyramine + H2O + Oxygen <=> 3-Methoxy-4-hydroxyphenylacetaldehyde + Hydrogen peroxide + Ammonia (R04890, EC 1.4.3.4). Catalysed by monoamine oxidase: BHK69_24070.
* L-Noradrenaline => 3,4-Dihydroxymandelaldehyde. L-Noradrenaline + H2O + Oxygen <=> 3,4-Dihydroxymandelaldehyde + Ammonia + Hydrogen peroxide (R02532, EC 1.4.3.4). Catalysed by monoamine oxidase: BHK69_24070.
* L-Normetanephrine => 3-Methoxy-4-hydroxyphenylglycolaldehyde. L-Normetanephrine + H2O + Oxygen <=> 3-Methoxy-4-hydroxyphenylglycolaldehyde + Ammonia + Hydrogen peroxide (R04893, EC 1.4.3.4). Catalysed by monoamine oxidase: BHK69_24070.
* L-Adrenaline => 3,4-Dihydroxymandelaldehyde. L-Adrenaline + H2O + Oxygen <=> 3,4-Dihydroxymandelaldehyde + Methylamine + Hydrogen peroxide (R02919, EC 1.4.3.4). Catalysed by monoamine oxidase: BHK69_24070.
* L-Metanephrine => 3-Methoxy-4-hydroxyphenylglycolaldehyde. L-Metanephrine + H2O + Oxygen <=> 3-Methoxy-4-hydroxyphenylglycolaldehyde + Hydrogen peroxide + Methylamine (R04894, EC 1.4.3.4). Catalysed by monoamine oxidase: BHK69_24070.
* (R)-3-(4-Hydroxyphenyl)lactate <=> 3-(4-Hydroxyphenyl)pyruvate. (R)-3-(4-Hydroxyphenyl)lactate + NAD+ <=> 3-(4-Hydroxyphenyl)pyruvate + NADH + H+ (R03337, EC 1.1.1.237). Catalysed by hydroxycarboxylate dehydrogenase B: BHK69_19355.
* (R)-3-(4-Hydroxyphenyl)lactate <=> 3-(4-Hydroxyphenyl)pyruvate. (R)-3-(4-Hydroxyphenyl)lactate + NADP+ <=> 3-(4-Hydroxyphenyl)pyruvate + NADPH + H+ (R03339, EC 1.1.1.237). Catalysed by hydroxycarboxylate dehydrogenase B: BHK69_19355.
* 3,4-Dihydroxyphenylethyleneglycol <=> 3,4-Dihydroxymandelaldehyde. 3,4-Dihydroxyphenylethyleneglycol + NAD+ <=> 3,4-Dihydroxymandelaldehyde + NADH + H+ (R04880, EC 1.1.1.1). Catalysed by S-(hydroxymethyl)glutathione dehydrogenase / alcohol dehydrogenase: BHK69_27830.
